One subsystem of AGORA2 Corynebacterium pseudodiphtheriticum ERR2221235, a genome-scale metabolic model of Corynebacterium pseudodiphtheriticum ERR2221235, version 2.01: 15 reactions and 17 genes.

- L-aspartate + ATP → 4-Phospho-L-aspartate + ADP in the cytosol. aspartate kinase, irreversible, encoded by ERR2221235.contigs.RAST.CDS.436.
- L-Aspartate 4-semialdehyde + NADP+ + phosphate ⇌ 4-Phospho-L-aspartate + H+ + NADPH in the cytosol. aspartate-semialdehyde dehydrogenase (EC 1.2.1.11), encoded by ERR2221235.contigs.RAST.CDS.437.
- Choline + NAD+ → betaine aldehyde + H+ + NADH in the cytosol. choline dehydrogenase (EC 1.1.1.-, 1.1.1.1), encoded by ERR2221235.contigs.RAST.CDS.1081.
- betaine aldehyde + H2O + NAD+ → glycine betaine + 2 H+ + NADH in the cytosol. betaine-aldehyde dehydrogenase (EC 1.2.1.8), encoded by ERR2221235.contigs.RAST.CDS.1085.
- betaine aldehyde + H2O + NADP+ → glycine betaine + 2 H+ + NADPH in the cytosol. betaine-aldehyde dehydrogenase (EC 1.2.1.8), encoded by ERR2221235.contigs.RAST.CDS.1085.
- Dihydrolipolprotein + NAD+ → H+ + Lipoylprotein + NADH in the cytosol. glycine-cleavage complex (EC 1.8.1.4), encoded by ERR2221235.contigs.RAST.CDS.495 or ERR2221235.contigs.RAST.CDS.726.
- L-homoserine + NAD+ ⇌ L-Aspartate 4-semialdehyde + H+ + NADH in the cytosol. homoserine dehydrogenase (NADH) (EC 1.1.1.3), encoded by ERR2221235.contigs.RAST.CDS.1900.
- L-homoserine + NADP+ ⇌ L-Aspartate 4-semialdehyde + H+ + NADPH in the cytosol. homoserine dehydrogenase (NADPH) (EC 1.1.1.3), encoded by ERR2221235.contigs.RAST.CDS.1900.
- ATP + L-homoserine → ADP + H+ + O-phosphonato-L-homoserine(2-) in the cytosol. homoserine kinase (EC 2.7.1.39), encoded by ERR2221235.contigs.RAST.CDS.1899.
- H2O + O-phosphonato-L-homoserine(2-) → phosphate + L-threonine in the cytosol. Threonine Synthase (EC 4.2.3.1), encoded by ERR2221235.contigs.RAST.CDS.107.
- L-threonine → 2-Oxobutanoate + Ammonium in the cytosol. L-Threonine Deaminase (EC 4.3.1.19), encoded by ERR2221235.contigs.RAST.CDS.878.
- 3-Phospho-D-glycerate + NAD+ ⇌ 3-phosphonatooxypyruvate(3-) + H+ + NADH in the cytosol. 3-Phospho-D-glycerateNAD+ 2-oxidoreductase (EC 1.1.1.95), encoded by ERR2221235.contigs.RAST.CDS.1834 or ERR2221235.contigs.RAST.CDS.581.
- 3-phosphonatooxypyruvate(3-) + L-glutamate → 2-Oxoglutarate + O-Phospho-L-serine in the cytosol. Phosphoserine Transaminase (EC 2.6.1.52), encoded by ERR2221235.contigs.RAST.CDS.179.
- H2O + O-Phospho-L-serine → phosphate + L-serine in the cytosol. Phosphoserine Phosphatase (L-Serine) (EC 3.1.3.3), encoded by ERR2221235.contigs.RAST.CDS.1213 or ERR2221235.contigs.RAST.CDS.1545 or ERR2221235.contigs.RAST.CDS.459.
- L-serine + 5,6,7,8-Tetrahydrofolate ⇌ Glycine + H2O + 5,10-Methylenetetrahydrofolate in the cytosol. Glycine Hydroxymethyltransferase, Reversible (EC 2.1.2.1), encoded by ERR2221235.contigs.RAST.CDS.1981.

Subsystem: Glycine, serine, alanine, and threonine metabolism